L-threonine biosynthesis in Streptomyces acidicola

Class: Amino-acid biosynthesis. Proteins placed by automatic annotation (unreviewed entries).

Sub-pathway: L-threonine from L-aspartate
Step 1 of 5: aspartate kinase (EC 2.7.2.4). Genes: FPZ41_21410 (A0A5N8WWS0)
  L-aspartate + ATP = 4-phospho-L-aspartate + ADP [RHEA:23776]
Step 2 of 5: aspartate-semialdehyde dehydrogenase (EC 1.2.1.11). Genes: FPZ41_15130 (A0A5N8WSN4), asd (FPZ41_21415, A0A5N8WUP4), asd (FPZ41_29845, A0A5N8X0J9)
  L-aspartate 4-semialdehyde + phosphate + NADP(+) = 4-phospho-L-aspartate + NADPH + H(+) [RHEA:24284]
Step 3 of 5: homoserine dehydrogenase (EC 1.1.1.3). Genes: FPZ41_13490 (A0A5N8WSL1)
  L-homoserine + NAD(+) = L-aspartate 4-semialdehyde + NADH + H(+) [RHEA:15757]
  L-homoserine + NADP(+) = L-aspartate 4-semialdehyde + NADPH + H(+) [RHEA:15761]
Step 4 of 5: homoserine kinase (EC 2.7.1.39). Genes: thrB (FPZ41_13480, A0A5N8WRT8)
  L-homoserine + ATP = O-phospho-L-homoserine + ADP + H(+) [RHEA:13985]
Step 5 of 5: threonine synthase (EC 4.2.3.1). Genes: FPZ41_13485 (A0A5N8WQI7)
  O-phospho-L-homoserine + H2O = L-threonine + phosphate [RHEA:10840]
